Organism: Mycobacterium ahvazicum. Proteins placed by automatic annotation (unreviewed entries).

Other members. Genes: MAAFP003_1439 (A0A2K4Y7L3)

Pathway: Fe-Mo cofactor biosynthesis (cofactor biosynthesis) in Mycobacterium ahvazicum.
